Organism: Caulobacter henricii. Proteins placed by automatic annotation (unreviewed entries).

Sub-pathway: FMN from riboflavin (ATP route)
Step 1 of 1: riboflavin kinase (EC 2.7.1.26); FAD synthase (EC 2.7.7.2). Genes: AQ619_02700 (A0A0P0NXB5)
  riboflavin + ATP = FMN + ADP + H(+) [RHEA:14357]
  FMN + ATP + H(+) = FAD + diphosphate [RHEA:17237]

Pathway: FMN biosynthesis (cofactor biosynthesis) in Caulobacter henricii.
